Lipoprotein biosynthesis (N-acyl transfer) in Ramlibacter tataouinensis

Class: Protein modification. Proteins placed by automatic annotation (unreviewed entries).

Member: apolipoprotein N-acyltransferase (EC 2.3.1.269). Genes: lnt (UC35_12210, A0A127JU53)
  N-terminal S-1,2-diacyl-sn-glyceryl-L-cysteinyl-[lipoprotein] + a glycerophospholipid = N-acyl-S-1,2-diacyl-sn-glyceryl-L-cysteinyl-[lipoprotein] + a 2-acyl-sn-glycero-3-phospholipid + H(+) [RHEA:48228]
